Pathway: Phenylalanine, tyrosine and tryptophan biosynthesis - Staphylococcus succinus
KEGG pathway ssuc00400
Organism: Staphylococcus succinus (Prokaryotes > Bacteria > Bacilli > Staphylococcus)
Genes are placed on KEGG's reference pathway by orthology. The organism may not use every step.
Only part of this genome's gene assignments is listed here.
Class: Metabolism > Amino acid metabolism

## Shikimate pathway, phosphoenolpyruvate + erythrose-4P => chorismate (module M00022, complete in this genome)
1) Phosphoenolpyruvate + D-Erythrose 4-phosphate => 2-Dehydro-3-deoxy-D-arabino-heptonate 7-phosphate. Phosphoenolpyruvate + D-Erythrose 4-phosphate + H2O <=> 2-Dehydro-3-deoxy-D-arabino-heptonate 7-phosphate + Orthophosphate (R01826, EC 2.5.1.54). Catalysed by 3-deoxy-7-phosphoheptulonate synthase / chorismate mutase: ACSSAF_05460.
2) 2-Dehydro-3-deoxy-D-arabino-heptonate 7-phosphate => 3-Dehydroquinate. 2-Dehydro-3-deoxy-D-arabino-heptonate 7-phosphate <=> 3-Dehydroquinate + Orthophosphate (R03083, EC 4.2.3.4). Catalysed by 3-dehydroquinate synthase: aroB (ACSSAF_07120).
3) 3-Dehydroquinate <=> 3-Dehydroshikimate. 3-Dehydroquinate <=> 3-Dehydroshikimate + H2O (R03084, EC 4.2.1.10). Catalysed by 3-dehydroquinate dehydratase I: aroD (ACSSAF_09985).
4) 3-Dehydroshikimate <=> Shikimate. Shikimate + NADP+ <=> 3-Dehydroshikimate + NADPH + H+ (R02413, EC 1.1.1.25). Catalysed by shikimate dehydrogenase: aroE (ACSSAF_06170).
5) Shikimate => Shikimate 3-phosphate. Reaction R02412.
6) Shikimate 3-phosphate <=> 5-O-(1-Carboxyvinyl)-3-phosphoshikimate. Phosphoenolpyruvate + Shikimate 3-phosphate <=> Orthophosphate + 5-O-(1-Carboxyvinyl)-3-phosphoshikimate (R03460, EC 2.5.1.19). Catalysed by 3-phosphoshikimate 1-carboxyvinyltransferase: aroA (ACSSAF_07125).
7) 5-O-(1-Carboxyvinyl)-3-phosphoshikimate => Chorismate. 5-O-(1-Carboxyvinyl)-3-phosphoshikimate <=> Chorismate + Orthophosphate (R01714, EC 4.2.3.5). Catalysed by chorismate synthase: aroC (ACSSAF_07115).

## Further reactions
  Indoleglycerol phosphate <=> L-Tryptophan. L-Serine + Indoleglycerol phosphate <=> L-Tryptophan + D-Glyceraldehyde 3-phosphate + H2O (R02722, EC 4.2.1.20). Catalysed by tryptophan synthase alpha chain: trpA (ACSSAF_07560).
  Chorismate <=> Prephenate (R01715, EC 5.4.99.5). Catalysed by 3-deoxy-7-phosphoheptulonate synthase / chorismate mutase: ACSSAF_05460.
  Indoleglycerol phosphate <=> Indole. Indoleglycerol phosphate <=> Indole + D-Glyceraldehyde 3-phosphate (R02340, EC 4.2.1.20). Catalysed by tryptophan synthase alpha chain: trpA.
  Indole => L-Tryptophan. L-Serine + Indole <=> L-Tryptophan + H2O (R00674, EC 4.2.1.20). Catalysed by tryptophan synthase alpha chain: trpA.

## Modules complete in this genome
  Shikimate pathway, phosphoenolpyruvate + erythrose-4P => chorismate (M00022)
  Tryptophan biosynthesis, chorismate => tryptophan (M00023)
